Organism: Vanilla planifolia
Source: MapMan bin assignment (PLAZA 5.0)

Genes assigned to this bin (1):
- HPP92_001552

MapMan bin: Lipid metabolism > sphingolipid biosynthesis > ceramide glucosyltransferase (GCS)
Identifier: 5.4.12
Parent bin: Lipid metabolism > sphingolipid biosynthesis
